A KEGG organism pathway
Organism: Ictidomys tridecemlineatus (thirteen-lined ground squirrel) (Eukaryotes > Animals > Mammals > Rodents)
Projected from a reference pathway through KEGG orthologs, so not all of it need apply to this organism.

Interactions and regulation (reference wiring, genes placed by orthology):
* Key: -> activation, -| inhibition, => induced expression, =| repressed expression, --- binding, -+- dissociation, ..> indirect effect, -/- lost interaction, ... state change.
* 101955362 [KLRD1] -> Ptpn6; Ptpn11
* Ptpn11 -| Vav2/Vav1/Vav3; Lcp2; Lat/Lat2 (dephosphorylation)
* Lcp2 -> Grb2
* Grb2 -> Sos1/Sos2
* Sos1/Sos2 -> Hras/Kras/Nras
* Hras/Kras/Nras -> Braf/Raf1/Araf
* Braf/Raf1/Araf -> Map2k1/Map2k2 (phosphorylation)
* Map2k1/Map2k2 -> Mapk3/Mapk1 (phosphorylation)
* Mapk3/Mapk1 ..> Tnf; Csf2; Ifng
* Ifng -> Ifngr1/Ifngr2; Ifnar1 group (Ifnar1, Ifnar2, Ifngr1, Ifngr2)
* Ifngr1/Ifngr2 ..> Fas
* Ifnar1 group ..> Tnfsf10
* Tnfsf10 -> 101959922 [TNFRSF10A_B]
* Vav2/Vav1/Vav3 -> Rac1/Rac2/Rac3
* Rac1/Rac2/Rac3 -> Pak1
* Pak1 -> Map2k1/Map2k2 (phosphorylation)
* Lat/Lat2 -> Grb2
* Ptpn6 -| Vav2/Vav1/Vav3; Lcp2; Lat/Lat2 (dephosphorylation)
* Icam1/Icam2 -> the complex of Itgal + Itgb2
* Icam1/Icam2 -> the complex of Itgb2 + Itgal
* the complex of Itgb2 + Itgal -> Ptk2b/101968416 [PTK2B]; Vav2/Vav1/Vav3
* Ptk2b/101968416 [PTK2B] -> Rac1/Rac2/Rac3
* Lck -> Tyrobp (phosphorylation)
* Tyrobp -> Zap70; Syk
* Tyrobp --- 101955362 [KLRD1]
* Syk -> Pik3cb group (Pik3cb, Pik3ca, Pik3cd, Pik3r1, Pik3r2, Pik3r3, 101962660 [PIK3CA_B_D], 101965906 [PIK3CA_B_D], 101968896 [PIK3CA_B_D]); Shc1/Shc2/Shc4
* Syk -> Lcp2; Lat/Lat2; Lat (phosphorylation)
* Shc1/Shc2/Shc4 -> Grb2
* Pik3cb group -> Rac1/Rac2/Rac3
* Lat -> Grb2; Plcg1/Plcg2
* Zap70 -> Pik3cb group; Shc1/Shc2/Shc4
* Zap70 -> Lcp2; Lat/Lat2; Lat (phosphorylation)
* Sh3bp2 --- Vav2/Vav1/Vav3; Plcg1/Plcg2
* Plcg1/Plcg2 -> Vav2/Vav1/Vav3
* Fyn -> Tyrobp; Fcer1g; Cd247 (phosphorylation)
* Cd247 -> Zap70; Syk
* Cd247 --- 101955076 [FCGR3]; Ncr3
* Fcer1g -> Zap70; Syk
* Fcer1g --- 101955076 [FCGR3]; Ncr3
* 110597766 [ULBP]/120889162 [ULBP] -> Klrk1
* Cd48 -> Cd244
* Cd244 -> Sh2d1b; Sh2d1a; Lat
* Sh2d1a -> Fyn
* Fyn -> Cd244 (phosphorylation)
* Hcst -> Plcg1/Plcg2; Pik3cb group; Grb2
* Hcst --- Klrk1
* Ppp3cb group (Ppp3cb, Ppp3ca, Ppp3cc, Ppp3r1, Ppp3r2) -> Nfatc2/Nfatc1 (dephosphorylation)
* Nfatc2/Nfatc1 ..> Tnf; Csf2
* Ifng group (Ifng, Ifnb1, 101969049 [IFNA], 101969327 [IFNA], 101970097 [IFNA], 101970392 [IFNA], 101970683 [IFNA], 101971255 [IFNA], 101971535 [IFNA], 101974316 [IFNA], 101976283 [IFNA], 101971846 [IFNB], 101975152 [IFNB], 101975434 [IFNB], 101975998 [IFNB]) -> Ifnar1 group
* Faslg -> Fas

Genes:
* 101962660: phosphatidylinositol-4,5-bisphosphate 3-kinase catalytic subunit alpha/beta/delta [K00922; EC 2.7.1.153]
* 101965906: phosphatidylinositol-4,5-bisphosphate 3-kinase catalytic subunit alpha/beta/delta [K00922; EC 2.7.1.153]
* 101968896: phosphatidylinositol-4,5-bisphosphate 3-kinase catalytic subunit alpha/beta/delta [K00922; EC 2.7.1.153]
* Pik3cb (101970750): phosphatidylinositol 4,5-bisphosphate 3-kinase catalytic subunit beta isoform [K00922; EC 2.7.1.153]
* Pik3ca (101976353): phosphatidylinositol 4,5-bisphosphate 3-kinase catalytic subunit alpha isoform [K00922; EC 2.7.1.153]
* Pik3cd (101978230): phosphatidylinositol 4,5-bisphosphate 3-kinase catalytic subunit delta isoform isoform X1 [K00922; EC 2.7.1.153]
* Plcg1 (101955103): 1-phosphatidylinositol 4,5-bisphosphate phosphodiesterase gamma-1 [K01116; EC 3.1.4.11]
* 101967214: caspase 3 [K02187; EC 3.4.22.56]
* Casp3 (101975129): caspase-3 isoform X1 [K02187; EC 3.4.22.56]
* Pik3r1 (101962360): phosphatidylinositol 3-kinase regulatory subunit alpha isoform X1 [K02649]
* Pik3r2 (101964684): phosphatidylinositol 3-kinase regulatory subunit beta [K02649]
* Pik3r3 (101972903): phosphatidylinositol 3-kinase regulatory subunit gamma [K02649]
* Prkca (101970466): protein kinase C alpha type [K02677; EC 2.7.11.13]
* Hras (101959985): GTPase HRas isoform X2 [K02833]
* Sos1 (101960867): son of sevenless homolog 1 isoform X1 [K03099]
* Sos2 (101963124): son of sevenless homolog 2 [K03099]
* Tnf (101964913): tumor necrosis factor [K03156]
* Ppp3cb (101970348): serine/threonine-protein phosphatase 2B catalytic subunit beta isoform isoform X8 [K04348; EC 3.1.3.16]
* Ppp3ca (101973345): serine/threonine-protein phosphatase 2B catalytic subunit alpha isoform isoform X1 [K04348; EC 3.1.3.16]
* Ppp3cc (101975512): serine/threonine-protein phosphatase 2B catalytic subunit gamma isoform isoform X1 [K04348; EC 3.1.3.16]
* Grb2 (101959359): growth factor receptor-bound protein 2 [K04364]
* Braf (101971244): serine/threonine-protein kinase B-raf isoform X5 [K04365; EC 2.7.11.1]
* Raf1 (101976082): RAF proto-oncogene serine/threonine-protein kinase isoform X1 [K04366; EC 2.7.11.1]
* Map2k1 (101971364): dual specificity mitogen-activated protein kinase kinase 1 isoform X1 [K04368; EC 2.7.12.2]
* Map2k2 (101974776): dual specificity mitogen-activated protein kinase kinase 2 [K04369; EC 2.7.12.2]
* Mapk3 (101957333): mitogen-activated protein kinase 3 [K04371; EC 2.7.11.24]
* Mapk1 (101970679): mitogen-activated protein kinase 1 [K04371; EC 2.7.11.24]
* Faslg (101965108): tumor necrosis factor ligand superfamily member 6 [K04389]
* Fas (101960630): tumor necrosis factor receptor superfamily member 6 [K04390]
* Rac1 (101963776): ras-related C3 botulinum toxin substrate 1 [K04392]
* Pak1 (101965040): serine/threonine-protein kinase PAK 1 isoform X1 [K04409; EC 2.7.11.1]
* Nfatc1 (101956975): nuclear factor of activated T-cells, cytoplasmic 1 isoform X1 [K04446]
* Ifng (101969024): interferon gamma [K04687]
* Tnfsf10 (101957838): tumor necrosis factor ligand superfamily member 10 isoform X1 [K04721]
* 101959922: tumor necrosis factor receptor superfamily member 10A/B [K04722]
* Bid (101957874): BH3 interacting domain death agonist [K04726]
* Ifnar1 (101959612): interferon alpha/beta receptor 1 [K05130]
* Ifnar2 (101961621): interferon alpha/beta receptor 2 [K05131]
* Ifngr1 (101969122): interferon gamma receptor 1 [K05132]
* Ifngr2 (101959330): interferon gamma receptor 2 [K05133]
* 101969049: interferon alpha [K05414]
* 101969327: interferon alpha [K05414]
* 101970097: interferon alpha [K05414]
* 101970392: interferon alpha [K05414]
* 101970683: interferon alpha [K05414]
* 101971255: interferon alpha [K05414]
* 101971535: interferon alpha [K05414]
* 101974316: interferon alpha [K05414]
* 101976283: interferon alpha [K05414]
* Ifnb1 (101968765): interferon beta [K05415]
* 101971846: interferon beta [K05415]
* 101975152: interferon beta [K05415]
* 101975434: interferon beta [K05415]
* 101975998: interferon beta [K05415]
* Csf2 (101976851): granulocyte-macrophage colony-stimulating factor [K05427]
* Ptpn6 (101977333): tyrosine-protein phosphatase non-receptor type 6 isoform X1 [K05697; EC 3.1.3.48]
* Fyn (101965086): tyrosine-protein kinase Fyn isoform X1 [K05703; EC 2.7.10.2]
* Itgal (101956163): integrin alpha-L isoform X1 [K05718]
* Vav2 (101958429): LOW QUALITY PROTEIN: guanine nucleotide exchange factor VAV2 [K05730]
* Vav1 (101962974): proto-oncogene vav [K05730]
* Vav3 (101977694): guanine nucleotide exchange factor VAV3 isoform X2 [K05730]
* Syk (101975184): tyrosine-protein kinase SYK [K05855; EC 2.7.10.2]
* Lck (101959284): tyrosine-protein kinase Lck [K05856; EC 2.7.10.2]
* Plcg2 (101973111): 1-phosphatidylinositol 4,5-bisphosphate phosphodiesterase gamma-2 [K05859; EC 3.1.4.11]
* Ptk2b (101958138): LOW QUALITY PROTEIN: protein-tyrosine kinase 2-beta [K05871; EC 2.7.10.2]
* 101968416: LOW QUALITY PROTEIN: protein-tyrosine kinase 2-beta-like [K05871; EC 2.7.10.2]
* Ppp3r1 (101960354): calcineurin subunit B type 1 isoform X2 [K06268]
* Ppp3r2 (101977831): calcineurin subunit B type 2 [K06268]
* Shc1 (101962115): SHC-transforming protein 1 isoform X1 [K06279]
* Cd247 (101954308): T-cell surface glycoprotein CD3 zeta chain isoform X2 [K06453]
* 101955076: low affinity immunoglobulin gamma Fc region receptor III-A isoform X1 [K06463]
* Itgb2 (101964244): integrin beta-2 [K06464]
* Cd48 (101976017): (RefSeq) CD48 antigen isoform X1 [K06479]
* Icam1 (101962037): intercellular adhesion molecule 1 isoform X2 [K06490]
* 101955362: killer cell lectin-like receptor subfamily D member 1 [K06516]
* Icam2 (101976169): intercellular adhesion molecule 2 isoform X2 [K06523]
* Cd244 (101968993): natural killer cell receptor 2B4 [K06582]
* Klrk1 (101976242): killer cell lectin-like receptor subfamily K member 1 [K06728]
* Ncr3 (101978252): natural cytotoxicity triggering receptor 3 [K06743]
* Ptpn11 (101966065): tyrosine-protein phosphatase non-receptor type 11 [K07293; EC 3.1.3.48]
* Zap70 (101971458): tyrosine-protein kinase ZAP-70 [K07360; EC 2.7.10.2]
* Lcp2 (101956879): lymphocyte cytosolic protein 2 [K07361]
* Lat (101961338): linker for activation of T-cells family member 1 [K07362]
* Prf1 (101954445): perforin 1 [K07818]
* Kras (101964114): GTPase KRas isoform X1 [K07827]
* Nras (101975906): GTPase NRas [K07828]
* Rac2 (101973902): ras-related C3 botulinum toxin substrate 2 [K07860]
* Rac3 (101960404): ras-related C3 botulinum toxin substrate 3 [K07861]
* Fcer1g (101964534): high affinity immunoglobulin epsilon receptor subunit gamma [K07983]
* Sh3bp2 (101968583): SH3-domain binding protein 2 [K07984]
* 110597766: UL16-binding protein 1-like isoform X1 [K07986]
* 120889162: UL16-binding protein 1-like [K07986]
* Hcst (101962966): hematopoietic cell signal transducer [K07988]
* Sh2d1b (101960545): SH2 domain-containing protein 1B [K07989]
* Sh2d1a (101972632): SH2 domain-containing protein 1A [K07990]
* Tyrobp (101962495): TYRO protein tyrosine kinase binding protein [K07992]
* Araf (101960571): serine/threonine-protein kinase A-Raf isoform X2 [K08845; EC 2.7.11.1]
* Nfatc2 (101976824): nuclear factor of activated T-cells, cytoplasmic 2 [K17332]
* Shc2 (101960401): SHC-transforming protein 2 isoform X1 [K17447]
* Shc4 (101973095): SHC-transforming protein 4 isoform X1 [K17449]
* Prkcb (101954994): protein kinase C beta type [K19662; EC 2.7.11.13]
* Prkcg (101964638): protein kinase C gamma type [K19663; EC 2.7.11.13]
* Lat2 (101968922): linker for activation of T-cells family member 2 [K26356]

Name of this pathway: Natural killer cell mediated cytotoxicity - Ictidomys tridecemlineatus (thirteen-lined ground squirrel)
KEGG pathway iti04650
Class: Organismal Systems > Immune system
